Organism: Oryza sativa ssp. japonica
Source: MapMan bin assignment (PLAZA 5.0)

Genes assigned to this bin (2):
- LOC4338255 (protein HAPLESS 2-A-like)
- LOC4347632 (protein HAPLESS 2-B-like)

MapMan bin: Cell cycle organisation > germline development > gamete fusion > gamete membrane fusogen (HAP2)
Identifier: 13.7.2.1
Parent bin: Cell cycle organisation > germline development > gamete fusion
